Organism: Ananas comosus
Source: MapMan bin assignment (PLAZA 5.0)

A-class (14):
- Aco000166
- Aco000302
- Aco005323
- Aco006234
- Aco014322
- Aco028927
- Aco029101
- LOC109710884 (ras-related protein RABA5c)
- LOC109718906 (ras-related protein Rab2BV)
- LOC109719468 (ras-related protein RABA2a-like)
- LOC109720490 (ras-related protein RGP1)
- LOC109721029 (ras-related protein Rab11D-like)
- LOC109723021 (ras-related protein RABA2a-like)
- LOC109728841 (ras-related protein RABA3)

B-class (2):
Aco015305, Aco029403

C-class (4):
LOC109710995, LOC109707010, LOC109713649, LOC109715107

D-class (3):
- Aco003382
- LOC109715779 (GTP-binding protein YPTM2-like)
- LOC109713913 (GTP-binding protein YPTM2)

E-class (1):
Aco000540

F-class (3):
- Aco018389
- Aco018908
- Aco010403

G-class (3):
Aco006040, LOC109710070, LOC109717830

H-class (3):
- LOC109721240 (ras-related protein RABH1e-like)
- LOC109713833 (ras-related protein RABH1b-like)
- LOC109707268 (ras-related protein RABH1b)

MapMan bin: Vesicle trafficking > post-Golgi trafficking > vesicle tethering > RAB-GTPase activities
Identifier: 22.3.4.1
Parent bin: Vesicle trafficking > post-Golgi trafficking > vesicle tethering
Child terms with annotated genes: Vesicle trafficking > post-Golgi trafficking > vesicle tethering > RAB-GTPase activities > A-class RAB GTPase (14); Vesicle trafficking > post-Golgi trafficking > vesicle tethering > RAB-GTPase activities > B-class RAB GTPase (2); Vesicle trafficking > post-Golgi trafficking > vesicle tethering > RAB-GTPase activities > C-class RAB GTPase (4); Vesicle trafficking > post-Golgi trafficking > vesicle tethering > RAB-GTPase activities > D-class RAB GTPase (3); Vesicle trafficking > post-Golgi trafficking > vesicle tethering > RAB-GTPase activities > E-class RAB GTPase (1); Vesicle trafficking > post-Golgi trafficking > vesicle tethering > RAB-GTPase activities > F-class RAB GTPase (3); Vesicle trafficking > post-Golgi trafficking > vesicle tethering > RAB-GTPase activities > G-class RAB GTPase (3); Vesicle trafficking > post-Golgi trafficking > vesicle tethering > RAB-GTPase activities > H-class RAB GTPase (3)
